plaur
Organism: Xenopus tropicalis

Receptors in cell-cell communication lists:
- cmklr1: listed by ConnectomeDB2025; inferred from the human pair; PMID 15494526
- igf2r: listed by ConnectomeDB2025; inferred from the human pair; PMID 9566979
- itga4: listed by ConnectomeDB2025; inferred from the human pair; PMID 11053440
- itga6: listed by ConnectomeDB2025; inferred from the human pair; PMID 11053440
- itga9: listed by ConnectomeDB2025; inferred from the human pair; PMID 11053440
- itgav: listed by ConnectomeDB2025; inferred from the human pair; PMID 11053440
- itgb1: listed by ConnectomeDB2025; inferred from the human pair; PMID 11053440
- itgb3: listed by ConnectomeDB2025; inferred from the human pair; PMID 11053440
- lrp1: listed by ConnectomeDB2025; inferred from the human pair; PMID 10896774